Organism: Schrenkiella parvula
Source: MapMan bin assignment (PLAZA 5.0)

Genes assigned to this bin (1):
- Sp6g01470

MapMan bin: Protein biosynthesis > ribosome biogenesis > large ribosomal subunit (LSU) > LSU processome > pre-60S ribosomal subunit nuclear assembly > assembly factor (RPF1)
Identifier: 17.1.2.2.1.4
Parent bin: Protein biosynthesis > ribosome biogenesis > large ribosomal subunit (LSU) > LSU processome > pre-60S ribosomal subunit nuclear assembly
